Cholesterol metabolism in Fusobacterium mortiferum ATCC 9817
Subsystem of AGORA2 Fusobacterium mortiferum ATCC 9817, a genome-scale metabolic model of Fusobacterium mortiferum ATCC 9817, version 2.01. It holds 3 reactions and 2 genes.

- Dimethylallyl diphosphate + Isopentenyl diphosphate → Geranyl diphosphate + Diphosphate in the cytosol. Dimethylallyltranstransferase (EC 2.5.1.1), encoded by 469616.3.peg.572.
- Geranyl diphosphate + Isopentenyl diphosphate → Farnesyl diphosphate + Diphosphate in the cytosol. Geranyltranstransferase (EC 2.5.1.10), encoded by 469616.3.peg.572.
- Farnesyl diphosphate + Isopentenyl diphosphate → 2-trans,6-trans,10-trans-geranylgeranyl diphosphate(3-) + Diphosphate in the cytosol. Farnesyltranstransferase (EC 2.5.1.29), encoded by 469616.3.peg.2019.

Genes: 469616.3.peg.572, 469616.3.peg.2019